Organism: Oryza sativa Japonica Group
Source: MapMan bin assignment (MapMan store resource 541)

Genes assigned to this bin (2):
- LOC4326980 (dihydrolipoyl dehydrogenase 1, mitochondrial)
- LOC4337881 (dihydrolipoyl dehydrogenase, mitochondrial)

MapMan bin: Amino acid metabolism > amino acid degradation > branched-chain amino acids > branched-chain alpha-keto acid dehydrogenase complex > dihydrolipoamide dehydrogenase component E3
Identifier: 4.6.7.2.3
Parent bin: Amino acid metabolism > amino acid degradation > branched-chain amino acids > branched-chain alpha-keto acid dehydrogenase complex
